Erythritol degradation in Ancylobacter tetraedralis

Class: Carbohydrate metabolism. Proteins placed by automatic annotation (unreviewed entries).

Member: L-erythrulose-1-phosphate isomerase (EC 5.3.1.33). Genes: tpiA (FHS55_004537, A0A839ZH55)
  L-erythrulose 1-phosphate = D-erythrulose 4-phosphate [RHEA:49588]
